Organism: Labilibaculum antarcticum. Proteins placed by automatic annotation (unreviewed entries).

Sub-pathway: D-alanine from L-alanine
Step 1 of 1: alanine racemase (EC 5.1.1.1). Genes: ALGA_1653 (A0A1Y1CI16), ALGA_2375 (A0A1Y1CL32)
  L-alanine = D-alanine [RHEA:20249]

Pathway: D-alanine biosynthesis (amino-acid biosynthesis) in Labilibaculum antarcticum.
